N(7)-methylguanine-tRNA biosynthesis in Haematospirillum jordaniae

Class: tRNA modification. Proteins placed by automatic annotation (unreviewed entries).

Member: tRNA (guanine(46)-N(7))-methyltransferase (EC 2.1.1.33). Genes: trmB (AY555_04160, A0A143DFW3)
  guanosine(46) in tRNA + S-adenosyl-L-methionine = N(7)-methylguanosine(46) in tRNA + S-adenosyl-L-homocysteine [RHEA:42708]
